Organism: Rattus norvegicus (translated from human by orthology)
Evidence: text mining, prediction, high-throughput screens or automatic expansion of pathway diagrams; not curated as such by hand

Text-mined or predicted regulation:
Phosphorylation at Ser36 by Prkcb [REACH, Sparser; PMID 20157513, 22286106, 23209752, 24475205, 27574400, 28739512, 29849865, 30459314]; Ins1 [REACH; PMID 20111892]; A0A8I6G4B8 [REACH; PMID 20111892]; Ca2 [REACH; PMID 20111892]; A6K6Z2 [REACH; PMID 25261981]; A0A8I6A5V4 [REACH; PMID 22770800]; App [REACH, Sparser; PMID 15837797]; Tubb4b [REACH; PMID 32195271]; Renbp [Sparser; PMID 30918103]
Phosphorylation at Tyr349 by Igf1r [KEA; PMID 17570479]; Insr [Li2012]; Kdr [Li2012]; Flt1 [Li2012]; A6J6G1 [Reactome]
Phosphorylation at Tyr350 by A6J6G1 [Reactome]
Phosphorylation at Tyr423 by Igf1 [REACH, Sparser; PMID 19008912]; Kdr [Li2012]; Flt1 [Li2012]; A6J6G1 [Reactome]

Target: Shc1
Identifier: G3V8S2